# Cyanoamino acid metabolism - Flavobacterium soyae
KEGG pathway fsf00460
Organism: Flavobacterium soyae (Prokaryotes > Bacteria > Bacteroidota > Flavobacterium)
Genes are placed on KEGG's reference pathway by orthology. The organism may not use every step.
Only part of this genome's gene assignments is listed here.
Class: Metabolism > Metabolism of other amino acids

## Reactions
3-Cyano-L-alanine => gamma-Glutamyl-beta-cyanoalanine. 3-Cyano-L-alanine + L-Glutamate <=> gamma-Glutamyl-beta-cyanoalanine + H2O (R03970, EC 2.3.2.2). Catalysed by gamma-glutamyltranspeptidase / glutathione hydrolase: ggt (AABD74_19165).
3-Aminopropiononitrile => gamma-Glutamyl-beta-aminopropiononitrile. 3-Aminopropiononitrile + L-Glutamate <=> gamma-Glutamyl-beta-aminopropiononitrile + H2O (R03971, EC 2.3.2.2). Catalysed by gamma-glutamyltranspeptidase / glutathione hydrolase: ggt.
Dhurrin => (S)-4-Hydroxymandelonitrile. Dhurrin + H2O <=> (S)-4-Hydroxymandelonitrile + beta-D-Glucose (R10035, EC 3.2.1.21). Catalysed by beta-glucosidase: AABD74_10455, bglX (AABD74_13440), AABD74_14055, bglX (AABD74_18990), bglX (AABD74_21680).
Glycine <=> L-Serine. 5,10-Methylenetetrahydrofolate + Glycine + H2O <=> Tetrahydrofolate + L-Serine (R00945, EC 2.1.2.1). Catalysed by glycine hydroxymethyltransferase: glyA (AABD74_13965).
Prunasin => Mandelonitrile. Prunasin + H2O <=> Mandelonitrile + D-Glucose (R02558, EC 3.2.1.21). Catalysed by beta-glucosidase: AABD74_10455, bglX, AABD74_14055.
Amygdalin => Prunasin. Prunasin + D-Glucose <=> Amygdalin + H2O (R02985, EC 3.2.1.21). Catalysed by beta-glucosidase: AABD74_10455, bglX, AABD74_14055.
Lotaustralin => (2R)-2-Hydroxy-2-methylbutanenitrile. Lotaustralin + H2O <=> (2R)-2-Hydroxy-2-methylbutanenitrile + beta-D-Glucose (R10039, EC 3.2.1.21). Catalysed by beta-glucosidase: AABD74_10455, bglX, AABD74_14055.
Linamarin => Acetone cyanohydrin. Linamarin + H2O <=> Acetone cyanohydrin + beta-D-Glucose (R10040, EC 3.2.1.21). Catalysed by beta-glucosidase: AABD74_10455, bglX, AABD74_14055.
